Organism: Picea sitchensis. Proteins placed by automatic annotation (unreviewed entries).

Sub-pathway: acetoacetate from (S)-3-hydroxy-3-methylglutaryl-CoA
Step 1 of 1: hydroxymethylglutaryl-CoA lyase (EC 4.1.3.4). Genes: B8LMI6
  (3S)-3-hydroxy-3-methylglutaryl-CoA = acetoacetate + acetyl-CoA [RHEA:24404]

Pathway: (S)-3-hydroxy-3-methylglutaryl-CoA degradation (metabolic intermediate metabolism) in Picea sitchensis.
